Organism: Ananas comosus
Source: MapMan bin assignment (PLAZA 5.0)

Genes assigned to this bin (1):
- Aco001437

MapMan bin: External stimuli response > light > red/far red light > PHY-A translocation regulator (FHY1/FHL)
Identifier: 26.1.1.2
Parent bin: External stimuli response > light > red/far red light
